Organism: Stutzerimonas stutzeri A1501. Proteins placed by automatic annotation (unreviewed entries).

Member: lipid IVA 3-deoxy-D-manno-octulosonic acid transferase (EC 2.4.99.12). Genes: kdtA (PST_3818, A4VR40)
  lipid IVA (E. coli) + CMP-3-deoxy-beta-D-manno-octulosonate = alpha-Kdo-(2->6)-lipid IVA (E. coli) + CMP + H(+) [RHEA:28066]

Pathway: LPS core biosynthesis (bacterial outer membrane biogenesis) in Stutzerimonas stutzeri A1501.
